Tyrosine, Tryptophan, and Phenylalanine Metabolism in Weeksella virosa DSM 16922
Subsystem of EMBL GEMs Weeksella virosa DSM 16922, a genome-scale metabolic model of Weeksella virosa DSM 16922. It holds 19 reactions and 17 genes.
The model file names no subsystems; reactions are grouped by the subsystem or pathway that their identifiers have in BiGG, VMH, KEGG or MetaCyc, so a group may be only a fragment of its pathway.

reaction | equation | compartment | EC | gene rule | PMID
DDPA: 3-deoxy-D-arabino-heptulosonate 7-phosphate synthetase | D-Erythrose 4-phosphate + H2O + Phosphoenolpyruvate → 2-Dehydro-3-deoxy-D-arabino-heptonate 7-phosphate + Phosphate | cytosol | 2.5.1.54 | WP_013598411.1 | -
DHQS: 3-dehydroquinate synthase | 2-Dehydro-3-deoxy-D-arabino-heptonate 7-phosphate → 3-Dehydroquinate + Phosphate | cytosol | 4.2.3.4 | WP_013597532.1 or WP_013598796.1 | -
DHQTi: 3-dehydroquinate dehydratase, irreversible | 3-Dehydroquinate → 3-Dehydroshikimate + H2O | cytosol | 4.2.1.10 | WP_013597801.1 | -
SHK3Dr: Shikimate dehydrogenase | 3-Dehydroshikimate + H+ + NADPH ⇌ NADP+ + Shikimate | cytosol | 1.1.1.282 | WP_013597316.1 | -
SHKK: Shikimate kinase | ATP + Shikimate → ADP + H+ + Shikimate 5-phosphate | cytosol | 2.7.1.71 | WP_013598796.1 | -
PSCVT: 3-phosphoshikimate 1-carboxyvinyltransferase | Phosphoenolpyruvate + Shikimate 5-phosphate ⇌ 5-O-(1-Carboxyvinyl)-3-phosphoshikimate + Phosphate | cytosol | 2.5.1.19 | WP_013598406.1 | -
CHORS: Chorismate synthase | 5-O-(1-Carboxyvinyl)-3-phosphoshikimate → Chorismate + Phosphate | cytosol | 4.2.3.5 | WP_013598870.1 | -
ANS: Anthranilate synthase | Chorismate + L-Glutamine → Anthranilate + L-Glutamate + H+ + Pyruvate | cytosol | 4.1.3.27 | WP_013598029.1 or WP_041942080.1 or (WP_013598029.1 and WP_041942080.1) | -
ANPRT: Anthranilate phosphoribosyltransferase | Anthranilate + 5-Phospho-alpha-D-ribose 1-diphosphate → Diphosphate + N-(5-Phospho-D-ribosyl)anthranilate | cytosol | 2.4.2.18 | WP_013598029.1 or WP_013598031.1 or WP_041942080.1 | -
PRAIi: Phosphoribosylanthranilate isomerase (irreversible) | N-(5-Phospho-D-ribosyl)anthranilate → 1-(2-Carboxyphenylamino)-1-deoxy-D-ribulose 5-phosphate | cytosol | 5.3.1.24 | WP_013598033.1 | -
IGPS: Indole-3-glycerol-phosphate synthase | 1-(2-Carboxyphenylamino)-1-deoxy-D-ribulose 5-phosphate + H+ → C'-(3-Indolyl)-glycerol 3-phosphate + CO2 + H2O | cytosol | 4.1.1.48 | WP_013598032.1 or WP_013598033.1 | -
TRPS1: Tryptophan synthase (indoleglycerol phosphate) | C'-(3-Indolyl)-glycerol 3-phosphate + L-Serine → Glyceraldehyde 3-phosphate + H2O + L-Tryptophan | cytosol | 4.2.1.20 | WP_013598192.1 or (WP_013598034.1 and WP_013598192.1) | -
TRPAS2: Tryptophanase (L-tryptophan) | H2O + L-Tryptophan ⇌ Indole + Ammonium + Pyruvate | cytosol | 4.1.99.1 | WP_013598193.1 | -
TRPS2: Tryptophan synthase (indole) | Indole + L-Serine → H2O + L-Tryptophan | cytosol | 4.2.1.20 | WP_013598034.1 | -
TRPS3: Tryptophan synthase (indoleglycerol phosphate) | C'-(3-Indolyl)-glycerol 3-phosphate → Glyceraldehyde 3-phosphate + Indole | cytosol | 4.2.1.20 | WP_013598192.1 | -
PHETA1: Phenylalanine transaminase | 2-Oxoglutarate + L-Phenylalanine ⇌ L-Glutamate + Phenylpyruvate | cytosol | 2.6.1.9 | WP_013597188.1 or WP_013598315.1 | -
TYRTA: Tyrosine transaminase | 2-Oxoglutarate + L-Tyrosine ⇌ 3-(4-Hydroxyphenyl)pyruvate + L-Glutamate | cytosol | 2.6.1.1, 2.6.1.5, 2.6.1.57 | WP_013598315.1 | -
CHORM: Chorismate mutase | Chorismate → Prephenate | cytosol | 5.4.99.5 | WP_013598411.1 | -
PPNDH: Prephenate dehydratase | H+ + Prephenate → CO2 + H2O + Phenylpyruvate | cytosol | 4.2.1.91 | - | -